Pyruvate fermentation in Thiospirochaeta perfilievii

Class: Fermentation. Proteins placed by automatic annotation (unreviewed entries).

Sub-pathway: formate from pyruvate
Step 1 of 1: formate C-acetyltransferase (EC 2.3.1.54). Genes: pflB (EW093_15390, A0A5C1QF32)
  formate + acetyl-CoA = pyruvate + CoA [RHEA:11844]
